A KEGG organism pathway
Organism: Capnocytophaga canimorsus (Prokaryotes > Bacteria > Bacteroidota > Capnocytophaga)
Derived from the reference map by orthology, which does not show that the pathway is active here.

[Reaction sequence 1 (genes listed for only part of it)]
1. GTP => Formamidopyrimidine nucleoside triphosphate. GTP + H2O <=> Formamidopyrimidine nucleoside triphosphate (R00428, EC 3.5.4.16). Catalysed by GTP cyclohydrolase IA: Ccan_03840.
2. Formamidopyrimidine nucleoside triphosphate => 2,5-Diaminopyrimidine nucleoside triphosphate. Formamidopyrimidine nucleoside triphosphate + H2O <=> 2,5-Diaminopyrimidine nucleoside triphosphate + Formate (R05046, EC 3.5.4.16). Catalysed by GTP cyclohydrolase IA: Ccan_03840.
3. 2,5-Diaminopyrimidine nucleoside triphosphate <=> 2,5-Diamino-6-(5'-triphosphoryl-3',4'-trihydroxy-2'-oxopentyl)-amino-4-oxopyrimidine (R05048, EC 3.5.4.16). Catalysed by GTP cyclohydrolase IA: Ccan_03840.
4. 2,5-Diamino-6-(5'-triphosphoryl-3',4'-trihydroxy-2'-oxopentyl)-amino-4-oxopyrimidine => 7,8-Dihydroneopterin 3'-triphosphate. 7,8-Dihydroneopterin 3'-triphosphate + H2O <=> 2,5-Diamino-6-(5'-triphosphoryl-3',4'-trihydroxy-2'-oxopentyl)-amino-4-oxopyrimidine (R04639, EC 3.5.4.16). Catalysed by GTP cyclohydrolase IA: Ccan_03840.
5. 7,8-Dihydroneopterin 3'-triphosphate => Dihydroneopterin phosphate. Reaction R04638. No gene is listed for this step.
6. Dihydroneopterin phosphate => 7,8-Dihydroneopterin. Reaction R04621. No gene is listed for this step.
* Alternative to steps 5-6: 7,8-Dihydroneopterin 3'-triphosphate => 7,8-Dihydroneopterin. 7,8-Dihydroneopterin 3'-triphosphate + 3 H2O <=> 7,8-Dihydroneopterin + 3 Orthophosphate (R04620, EC 3.1.3.1). Catalysed by alkaline phosphatase: Ccan_15370.
7. 7,8-Dihydroneopterin => 6-(Hydroxymethyl)-7,8-dihydropterin. 7,8-Dihydroneopterin <=> Glycolaldehyde + 6-(Hydroxymethyl)-7,8-dihydropterin (R03504, EC 4.1.2.25). Catalysed by 7,8-dihydroneopterin aldolase/epimerase/oxygenase: Ccan_00900.
8. 6-(Hydroxymethyl)-7,8-dihydropterin => 6-Hydroxymethyl-7,8-dihydropterin diphosphate. Reaction R03503. No gene is listed for this step.
9. From the product of step 7: 6-(Hydroxymethyl)-7,8-dihydropterin => Dihydropteroate. 6-(Hydroxymethyl)-7,8-dihydropterin + 4-Aminobenzoate <=> Dihydropteroate + H2O (R03066, EC 2.5.1.15). Catalysed by dihydropteroate synthase: Ccan_16650.
10. From the product of step 8: 6-Hydroxymethyl-7,8-dihydropterin diphosphate => Dihydropteroate. 6-Hydroxymethyl-7,8-dihydropterin diphosphate + 4-Aminobenzoate <=> Diphosphate + Dihydropteroate (R03067, EC 2.5.1.15). Catalysed by dihydropteroate synthase: Ccan_16650.
11. Dihydropteroate => Dihydrofolate. ATP + Dihydropteroate + L-Glutamate <=> ADP + Orthophosphate + Dihydrofolate (R02237, EC 6.3.2.12, 6.3.2.17). Catalysed by dihydrofolate synthase / folylpolyglutamate synthase: Ccan_07130.
12. Dihydrofolate <=> Tetrahydrofolate. Tetrahydrofolate + NAD+ <=> Dihydrofolate + NADH + H+ (R00936, EC 1.5.1.3). Catalysed by dihydrofolate reductase: Ccan_01170. Alternatively: Tetrahydrofolate + NADP+ <=> Dihydrofolate + NADPH + H+ (R00939, EC 1.5.1.3). Catalysed by dihydrofolate reductase: Ccan_01170.

[Reaction sequence 2 (genes listed for only part of it)]
1. GTP => Formamidopyrimidine nucleoside triphosphate. Reaction R00428 (Ccan_03840), as in step 1 of reaction sequence 1.
2. Formamidopyrimidine nucleoside triphosphate => 2,5-Diaminopyrimidine nucleoside triphosphate. Reaction R05046 (Ccan_03840), as in step 2 of reaction sequence 1.
3. 2,5-Diaminopyrimidine nucleoside triphosphate => 2,5-Diamino-6-(5'-triphosphoryl-3',4'-trihydroxy-2'-oxopentyl)-amino-4-oxopyrimidine. Reaction R05048 (Ccan_03840), as in step 3 of reaction sequence 1.
4. 2,5-Diamino-6-(5'-triphosphoryl-3',4'-trihydroxy-2'-oxopentyl)-amino-4-oxopyrimidine => 7,8-Dihydroneopterin 3'-triphosphate. Reaction R04639 (Ccan_03840), as in step 4 of reaction sequence 1.
5. 7,8-Dihydroneopterin 3'-triphosphate => 6-Carboxy-5,6,7,8-tetrahydropterin. 7,8-Dihydroneopterin 3'-triphosphate + H2O <=> 6-Carboxy-5,6,7,8-tetrahydropterin + Acetaldehyde + Triphosphate (R09959, EC 4.1.2.50). Catalysed by 6-pyruvoyltetrahydropterin/6-carboxytetrahydropterin synthase: Ccan_03940.
6. 6-Carboxy-5,6,7,8-tetrahydropterin => 7-Carboxy-7-carbaguanine. 6-Carboxy-5,6,7,8-tetrahydropterin <=> 7-Carboxy-7-carbaguanine + Ammonia (R10002, EC 4.3.99.3). Catalysed by 7-carboxy-7-deazaguanine synthase: Ccan_14430.
7. 7-Carboxy-7-carbaguanine => 7-Cyano-7-carbaguanine. Reaction R09978. No gene is listed for this step.
8. 7-Cyano-7-carbaguanine => 7-Aminomethyl-7-carbaguanine. Reaction R07605. No gene is listed for this step.

[Further reactions]
* GTP => 2,5-Diamino-6-(5-phospho-D-ribosylamino)pyrimidin-4(3H)-one. GTP + 4 H2O <=> Formate + 2,5-Diamino-6-(5-phospho-D-ribosylamino)pyrimidin-4(3H)-one + 2 Orthophosphate (R00425, EC 3.5.4.25). Catalysed by 3,4-dihydroxy 2-butanone 4-phosphate synthase / GTP cyclohydrolase II: Ccan_06160.
* 7,8-Dihydroneopterin 3'-triphosphate => 6-Pyruvoyltetrahydropterin. 7,8-Dihydroneopterin 3'-triphosphate <=> 6-Pyruvoyltetrahydropterin + Triphosphate (R04286, EC 4.2.3.12). Catalysed by 6-pyruvoyltetrahydropterin/6-carboxytetrahydropterin synthase: Ccan_03940.
* 7,8-Dihydroneopterin => 7,8-Dihydroxanthopterin. 7,8-Dihydroneopterin + Oxygen <=> 7,8-Dihydroxanthopterin + Formate + Glycolaldehyde (R11037, EC 1.13.11.81). Catalysed by 7,8-dihydroneopterin aldolase/epimerase/oxygenase: Ccan_00900.
* 7,8-Dihydroneopterin <=> 7,8-Dihydromonapterin (R11073, EC 5.1.99.8). Catalysed by 7,8-dihydroneopterin aldolase/epimerase/oxygenase: Ccan_00900.
* Dihydrofolate <=> Folate. Dihydrofolate + NAD+ <=> Folate + NADH + H+ (R02235, EC 1.5.1.3). Catalysed by dihydrofolate reductase: Ccan_01170.
* Folate => Tetrahydrofolate. Tetrahydrofolate + 2 NAD+ <=> Folate + 2 NADH + 2 H+ (R00937, EC 1.5.1.3). Catalysed by dihydrofolate reductase: Ccan_01170.
* Tetrahydrofolate <=> THF-L-glutamate. ATP + Tetrahydrofolate + L-Glutamate <=> ADP + Orthophosphate + THF-L-glutamate (R00942, EC 6.3.2.17). Catalysed by dihydrofolate synthase / folylpolyglutamate synthase: Ccan_07130.
* Folate => Tetrahydrofolate. Tetrahydrofolate + 2 NADP+ <=> Folate + 2 NADPH + 2 H+ (R00940, EC 1.5.1.3). Catalysed by dihydrofolate reductase: Ccan_01170.
* Dihydrofolate <=> Folate. Dihydrofolate + NADP+ <=> Folate + NADPH + H+ (R02236, EC 1.5.1.3). Catalysed by dihydrofolate reductase: Ccan_01170.
* 7,8-Dihydrobiopterin => Tetrahydrobiopterin. Tetrahydrobiopterin + NADP+ <=> 7,8-Dihydrobiopterin + NADPH + H+ (R11765, EC 1.5.1.3). Catalysed by dihydrofolate reductase: Ccan_01170.
* Chorismate => 4-Amino-4-deoxychorismate. Chorismate + L-Glutamine <=> 4-Amino-4-deoxychorismate + L-Glutamate (R01716, EC 2.6.1.85). Catalysed by para-aminobenzoate synthetase component I: Ccan_13740.
* THF-polyglutamate <=> THF-polyglutamate. ATP + THF-polyglutamate(n) + L-Glutamate <=> ADP + Orthophosphate + THF-polyglutamate(n+1) (R04241, EC 6.3.2.17). Catalysed by dihydrofolate synthase / folylpolyglutamate synthase: Ccan_07130.

[Compounds on the reference map, across all species]
GTP; Tetrahydrofolate; 5-Phospho-alpha-D-ribose 1-diphosphate; 4-Hydroxybenzoate; Chorismate; Glycolaldehyde; Dihydrobiopterin; Tetrahydrobiopterin; Dihydrofolate; Folate; 4-Aminobenzoate; Sepiapterin; Dihydropteroate; 5,6,7,8-Tetrahydromethanopterin; 6-(Hydroxymethyl)-7,8-dihydropterin; 2,5-Diamino-6-(5-phospho-D-ribosylamino)pyrimidin-4(3H)-one; Pyrimidodiazepine; 7,8-Dihydrobiopterin; THF-polyglutamate; 6-Pyruvoyltetrahydropterin; 6-Lactoyl-5,6,7,8-tetrahydropterin; 6-Hydroxymethyl-7,8-dihydropterin diphosphate; 7,8-Dihydroneopterin; 7,8-Dihydroneopterin 3'-triphosphate; Formamidopyrimidine nucleoside triphosphate; 2,5-Diaminopyrimidine nucleoside triphosphate; Molybdopterin; Dihydroneopterin phosphate; Neopterin; 7,8-Dihydromethanopterin; 2,5-Diamino-6-(5'-triphosphoryl-3',4'-trihydroxy-2'-oxopentyl)-amino-4-oxopyrimidine; Biopterin; THF-L-glutamate; 4-Amino-4-deoxychorismate; 4a-Hydroxytetrahydrobiopterin; 7-Cyano-7-carbaguanine; 7-Aminomethyl-7-carbaguanine; Molybdoenzyme molybdenum cofactor; Precursor Z; Tetrahydrosarcinapterin; Adenylated molybdopterin; Guanylyl molybdenum cofactor; 6-Carboxy-5,6,7,8-tetrahydropterin; 7-Carboxy-7-carbaguanine; L-threo-Tetrahydrobiopterin; 4-(beta-D-Ribofuranosyl)aniline 5'-phosphate; N-[(7,8-Dihydropterin-6-yl)methyl]-4-(beta-D-ribofuranosyl)aniline 5'-phosphate; 7,8-Dihydroneopterin 2'-phosphate; 7,8-Dihydroneopterin 2',3'-cyclic phosphate; 5,6,7,8-Tetrahydromonapterin; 7,8-Dihydromonapterin; 7,8-Dihydroxanthopterin; 7,8-Dihydromonapterin 3'-triphosphate; 4-(beta-D-Ribofuranosyl)phenol 5'-phosphate; (8S)-3',8-Cyclo-7,8-dihydroguanosine 5'-triphosphate; Cytidylyl molybdenum cofactor; Thio-molybdenum cofactor; 6-(1'-Hydroxy-2'-oxopropyl)-tetrahydropterin

This pathway is Folate biosynthesis - Capnocytophaga canimorsus.
KEGG pathway ccm00790
Class: Metabolism > Metabolism of cofactors and vitamins

[Related pathways]
* Purine metabolism; Phenylalanine, tyrosine and tryptophan biosynthesis; One carbon pool by folate; Methane metabolism
